Organism: Chromobacterium violaceum. Proteins placed by automatic annotation (unreviewed entries).

Sub-pathway: L-tryptophan from chorismate
Step 1 of 5: anthranilate synthase (EC 4.1.3.27). Genes: trpE (CBW21_14165, A0A202B7J7)
  chorismate + L-glutamine = anthranilate + pyruvate + L-glutamate + H(+) [RHEA:21732]
Step 2 of 5: anthranilate phosphoribosyltransferase (EC 2.4.2.18). Genes: trpD (CBW21_14135, A0A1R0MHS0)
  N-(5-phospho-beta-D-ribosyl)anthranilate + diphosphate = 5-phospho-alpha-D-ribose 1-diphosphate + anthranilate [RHEA:11768]
Step 3 of 5: phosphoribosylanthranilate isomerase (EC 5.3.1.24). Genes: trpF (CBW21_16965, A0A202B5Z1)
  N-(5-phospho-beta-D-ribosyl)anthranilate = 1-(2-carboxyphenylamino)-1-deoxy-D-ribulose 5-phosphate [RHEA:21540]
Step 4 of 5: indole-3-glycerol-phosphate synthase (EC 4.1.1.48). Genes: trpC (CBW21_16710, A0A202B5Z7)
  1-(2-carboxyphenylamino)-1-deoxy-D-ribulose 5-phosphate + H(+) = (1S,2R)-1-C-(indol-3-yl)glycerol 3-phosphate + CO2 + H2O [RHEA:23476]
Step 5 of 5: tryptophan synthase (EC 4.2.1.20). Genes: trpA (CBW21_16955, A0A202B5J1), trpB (CBW21_16960, A0A202B5X3)
  (1S,2R)-1-C-(indol-3-yl)glycerol 3-phosphate + L-serine = D-glyceraldehyde 3-phosphate + L-tryptophan + H2O [RHEA:10532]

Pathway: L-tryptophan biosynthesis (amino-acid biosynthesis) in Chromobacterium violaceum.
